One subsystem of 2016507.3 (emmamglass/ProbioticsAndWomensHealth), a genome-scale metabolic model of Enemella dayhoffiae: 4 reactions and 5 genes.
The model file names no subsystems; reactions are grouped by the subsystem or pathway that their identifiers have in BiGG, VMH, KEGG or MetaCyc, so a group may be only a fragment of its pathway.
Gene identifiers with a prefix, such as prv:G7070_02170, appear to be sequence matches in KEGG and can belong to other species.

- L-Glutamate <=> D-Glutamate in the cytosol. Glutamate Racemase (EC 5.1.1.3), encoded by prv:G7070_02170.
- UDP-N-acetylmuramoyl-L-alanine + D-Glutamate + ATP => UDP-N-acetylmuramoyl-L-alanyl-D-glutamate + ADP + Phosphate + H+ in the cytosol. UDP-N-acetylmuramoyl-L-alanine:D-glutamate ligase(ADP-forming) (EC 6.3.2.9), encoded by mph:MLP_41270.
- D-Glutamine + H2O => NH3 + D-Glutamate in the cytosol. D-Glutamine amidohydrolase (EC 3.5.1.2, 3.5.1.35, 3.5.1.38), encoded by serw:FY030_07945.
- ATP + L-Alanine + UDP-MurNAc => ADP + Phosphate + H+ + UDP-N-acetylmuramoyl-L-alanine in the cytosol. UDP-N-acetylmuramate:L-alanine ligase (ADP-forming) (EC 6.3.2.8), encoded by ndk:I601_2734 or acij:JS278_02039.

Subsystem: D-Glutamine and D-glutamate metabolism